MapMan bin: Secondary metabolism > phenolics > flavonoid biosynthesis > flavanones > chalcone isomerase
Species: Tarenaya hassleriana
Database: MapMan bin assignment (PLAZA 5.0)
Identifier: 9.2.2.3.1
Parent bin: Secondary metabolism > phenolics > flavonoid biosynthesis > flavanones

Genes assigned to this bin (1):
- THA.LOC104825165
